Polypeptide chain elongation in Azomonas macrocytogenes

Class: Protein biosynthesis. Proteins placed by automatic annotation (unreviewed entries).

Other members. Genes: efp (FHR87_000712, A0A839T039)
